A KEGG organism pathway
Organism: Halobaculum rubrum (Prokaryotes > Archaea > Methanobacteriota > Halobaculum)
The steps and any description are KEGG's general ones. This genome's genes are matched to them by orthology.

Reaction sequence 1:
(1) alpha-D-Glucose => alpha-D-Glucose 6-phosphate. ATP + alpha-D-Glucose <=> ADP + alpha-D-Glucose 6-phosphate (R01786, EC 2.7.1.2). Catalysed by glucokinase: K6T25_04320.
(2) alpha-D-Glucose 6-phosphate <=> D-Glucose 1-phosphate. D-Glucose 1-phosphate <=> alpha-D-Glucose 6-phosphate (R00959, EC 5.4.2.2). Catalysed by phosphomannomutase / phosphoglucomutase: glmM (K6T25_06860).
(3) D-Glucose 1-phosphate <=> UDP-glucose. UTP + D-Glucose 1-phosphate <=> Diphosphate + UDP-glucose (R00289, EC 2.7.7.9). Catalysed by UTP--glucose-1-phosphate uridylyltransferase: galU (K6T25_01920).

Reaction sequence 2 (genes listed for only part of it):
(1) UDP-glucose => UDP-glucuronate. UDP-glucose + H2O + 2 NAD+ <=> UDP-glucuronate + 2 NADH + 2 H+ (R00286, EC 1.1.1.22). Catalysed by UDPglucose 6-dehydrogenase: K6T25_01935.
(2) UDP-glucuronate => UDP-D-xylose. UDP-glucuronate <=> UDP-D-xylose + CO2 (R01384, EC 4.1.1.35). Catalysed by UDP-glucuronate decarboxylase: K6T25_01960.
(3) UDP-D-xylose <=> UDP-L-arabinose. Reaction R01473. No gene is listed for this step.

Reaction sequence 3 (genes listed for only part of it):
(1) D-Mannose => D-Mannose 6-phosphate. Reaction R01326. No gene is listed for this step.
(2) D-Mannose 6-phosphate <=> D-Mannose 1-phosphate (R01818, EC 5.4.2.8). Catalysed by phosphomannomutase / phosphoglucomutase: glmM.
(3) D-Mannose 1-phosphate <=> GDP-mannose. GTP + D-Mannose 1-phosphate <=> Diphosphate + GDP-mannose (R00885, EC 2.7.7.13). Catalysed by mannose-1-phosphate guanylyltransferase: K6T25_05990.

Further reactions:
- UDP-glucose <=> UDP-alpha-D-galactose (R00291, EC 5.1.3.2). Catalysed by UDP-glucose 4-epimerase: K6T25_10835, K6T25_12045.
- alpha-D-Glucose 6-phosphate <=> beta-D-Fructose 6-phosphate (R02740, EC 5.3.1.9). Catalysed by glucose-6-phosphate isomerase: K6T25_08455.
- alpha-D-Glucose 6-phosphate <=> D-Fructose 6-phosphate (R13199, EC 5.3.1.9). Catalysed by glucose-6-phosphate isomerase: K6T25_08455.
- D-Fructose => D-Fructose 6-phosphate. ATP + D-Fructose <=> ADP + D-Fructose 6-phosphate (R00760, EC 2.7.1.4). Catalysed by fructokinase: K6T25_10180.

Other genes on the map:
- K6T25_01940: NAD-dependent epimerase/dehydratase family protein [K12454; EC 5.1.3.10]

This pathway is Amino sugar and nucleotide sugar metabolism - Halobaculum rubrum.
KEGG pathway hrm00520
Class: Metabolism > Glycan biosynthesis and metabolism

Modules complete in this genome:
- UDP-Glc biosynthesis, Glc => UDP-Glc (M00549)
